Organism: Setaria viridis
Source: PlantRegMap
Method: promoter scan with the factor's binding motif, no further support

Genes with the motif in their promoter (374):
Sevir.5G451800, Sevir.9G198800, Sevir.9G016400, Sevir.7G017900, Sevir.9G043300, Sevir.5G088200, Sevir.4G097900, Sevir.9G354900, Sevir.2G281200, Sevir.6G233300, Sevir.8G003500, Sevir.1G029100, Sevir.5G415800, Sevir.2G421400, Sevir.9G042000, Sevir.2G066800, Sevir.6G138200, Sevir.1G098200, Sevir.5G288300, Sevir.9G160500, Sevir.5G472500, Sevir.8G122100, Sevir.6G076500, Sevir.1G344600, Sevir.6G083600,
Sevir.7G178900, Sevir.9G028300, Sevir.1G365200, Sevir.7G332800, Sevir.3G252300, Sevir.4G132600, Sevir.4G262400, Sevir.7G163300, Sevir.5G047800, Sevir.2G136400, Sevir.1G005000, Sevir.1G368100, Sevir.6G174700, Sevir.3G355300, Sevir.5G456900, Sevir.5G297700, Sevir.4G074900, Sevir.3G129600, Sevir.4G033400, Sevir.3G320600, Sevir.5G124800, Sevir.1G248900, Sevir.5G350600, Sevir.2G207800, Sevir.9G181600,
Sevir.3G092100, Sevir.6G130900, Sevir.3G144000, Sevir.3G350600, Sevir.7G194000, Sevir.7G110900, Sevir.9G514700, Sevir.5G203200, Sevir.7G163200, Sevir.5G221100, Sevir.2G068300, Sevir.1G004400, Sevir.5G198900, Sevir.5G460600, Sevir.9G357500, Sevir.9G479600, Sevir.5G447100, Sevir.8G227000, Sevir.7G131600, Sevir.3G302600, Sevir.9G348100, Sevir.1G204500, Sevir.5G110100, Sevir.3G016200, Sevir.1G113900,
Sevir.5G137800, Sevir.7G156900, Sevir.5G047200, Sevir.9G145100, Sevir.3G050800, Sevir.3G344200, Sevir.9G280400, Sevir.1G296000, Sevir.4G125600, Sevir.5G191400, Sevir.3G003900, Sevir.7G320200, Sevir.3G037600, Sevir.7G040000, Sevir.9G461900, Sevir.9G178400, Sevir.8G148600, Sevir.3G414300, Sevir.2G170200, Sevir.5G023600, Sevir.2G028000, Sevir.6G026400, Sevir.9G498800, Sevir.2G373100, Sevir.2G098400,
Sevir.4G060700, Sevir.1G259900, Sevir.3G351100, Sevir.3G414600, Sevir.1G077400, Sevir.5G156700, Sevir.3G377500, Sevir.9G411900, Sevir.7G009700, Sevir.1G020900, Sevir.8G191700, Sevir.2G042300, Sevir.2G172100, Sevir.7G258000, Sevir.1G375300, Sevir.8G256500, Sevir.5G216900, Sevir.7G060000, Sevir.9G051600, Sevir.3G148800, Sevir.1G383800, Sevir.4G305000, Sevir.3G039700, Sevir.5G269500, Sevir.9G418000,
Sevir.8G096200, Sevir.1G232400, Sevir.3G349100, Sevir.6G146800, Sevir.2G435600, Sevir.9G051700, Sevir.3G386700, Sevir.1G028500, Sevir.2G257600, Sevir.2G003100, Sevir.6G132400, Sevir.1G142500, Sevir.5G282800, Sevir.4G011400, Sevir.9G238000, Sevir.3G190700, Sevir.1G046500, Sevir.3G390800, Sevir.3G142600, Sevir.9G528800, Sevir.3G210100, Sevir.7G098300, Sevir.6G237800, Sevir.2G314000, Sevir.3G097000,
Sevir.7G320000, Sevir.2G435500, Sevir.2G115700, Sevir.6G222900, Sevir.1G053000, Sevir.3G106100, Sevir.8G102800, Sevir.2G179000, Sevir.1G387100, Sevir.7G169700, Sevir.9G352800, Sevir.1G039600, Sevir.3G427400, Sevir.2G165300, Sevir.7G327700, Sevir.3G328500, Sevir.9G142400, Sevir.3G071100, Sevir.2G255400, Sevir.9G210800, Sevir.9G096000, Sevir.1G160600, Sevir.9G417600, Sevir.5G207000, Sevir.9G278900,
Sevir.1G004800, Sevir.2G042200, Sevir.J007500, Sevir.3G120500, Sevir.7G011700, Sevir.5G421200, Sevir.2G067200, Sevir.2G000200, Sevir.8G217200, Sevir.4G112500, Sevir.1G023400, Sevir.2G339700, Sevir.1G319600, Sevir.7G019700, Sevir.7G229400, Sevir.7G339000, Sevir.1G234500, Sevir.3G141800, Sevir.4G279300, Sevir.4G162600, Sevir.2G022500, Sevir.9G028200, Sevir.6G212500, Sevir.1G252400, Sevir.2G352400,
Sevir.3G222000, Sevir.2G261100, Sevir.J003100, Sevir.9G070200, Sevir.4G219500, Sevir.2G336800, Sevir.5G147400, Sevir.7G312500, Sevir.1G108200, Sevir.9G276000, Sevir.3G252500, Sevir.9G074100, Sevir.7G230700, Sevir.4G047000, Sevir.4G194000, Sevir.5G266500, Sevir.3G016100, Sevir.2G344900, Sevir.3G316100, Sevir.9G261000, Sevir.8G120100, Sevir.9G233200, Sevir.9G519600, Sevir.2G410300, Sevir.2G273300,
Sevir.2G338900, Sevir.2G320800, Sevir.1G072900, Sevir.1G258700, Sevir.5G066200, Sevir.5G369600, Sevir.2G144500, Sevir.2G222300, Sevir.6G130700, Sevir.2G193100, Sevir.6G187300, Sevir.7G315100, Sevir.8G099900, Sevir.7G296100, Sevir.8G199600, Sevir.2G253500, Sevir.6G084900, Sevir.5G466300, Sevir.1G348800, Sevir.3G327300, Sevir.8G002900, Sevir.8G238300, Sevir.7G266100, Sevir.9G379500, Sevir.7G228500,
Sevir.5G426000, Sevir.6G252800, Sevir.2G416400, Sevir.1G163500, Sevir.2G127300, Sevir.2G223300, Sevir.9G531900, Sevir.3G190800, Sevir.7G167700, Sevir.4G098700, Sevir.3G192700, Sevir.5G112600, Sevir.2G206600, Sevir.5G010100, Sevir.1G270900, Sevir.3G276400, Sevir.3G138100, Sevir.6G137700, Sevir.J016000, Sevir.9G485900, Sevir.3G060700, Sevir.7G216100, Sevir.5G145800, Sevir.3G034500, Sevir.3G156100,
Sevir.6G215300, Sevir.3G251500, Sevir.4G047900, Sevir.1G259500, Sevir.3G170000, Sevir.9G108100, Sevir.3G320400, Sevir.2G025100, Sevir.3G377200, Sevir.6G212200, Sevir.2G122700, Sevir.8G122400, Sevir.7G077100, Sevir.8G145000, Sevir.1G270200, Sevir.5G184800, Sevir.3G081500, Sevir.3G046600, Sevir.5G214500, Sevir.2G133700, Sevir.2G077300, Sevir.4G205600, Sevir.5G177500, Sevir.9G529100, Sevir.3G085300,
Sevir.7G040100, Sevir.5G136000, Sevir.5G009500, Sevir.8G134800, Sevir.2G394700, Sevir.2G104900, Sevir.2G125300, Sevir.8G012600, Sevir.9G245400, Sevir.1G224600, Sevir.3G247200, Sevir.5G255700, Sevir.7G317100, Sevir.5G264000, Sevir.9G184500, Sevir.6G190600, Sevir.8G150500, Sevir.7G262700, Sevir.3G415600, Sevir.8G025200, Sevir.6G054600, Sevir.1G223600, Sevir.6G083400, Sevir.9G464300, Sevir.7G211600,
Sevir.8G136400, Sevir.4G047800, Sevir.1G165100, Sevir.7G263400, Sevir.4G020900, Sevir.7G026000, Sevir.3G122500, Sevir.2G354000, Sevir.9G187400, Sevir.4G122500, Sevir.3G317700, Sevir.6G225400, Sevir.9G238400, Sevir.8G064700, Sevir.2G363700, Sevir.9G398200, Sevir.8G041800, Sevir.8G126400, Sevir.5G144800, Sevir.J011100, Sevir.6G169600, Sevir.1G047100, Sevir.7G301900, Sevir.9G088900, Sevir.2G430500,
Sevir.9G155700, Sevir.2G329600, Sevir.2G257000, Sevir.1G370400, Sevir.7G097000, Sevir.7G305400, Sevir.5G066300, Sevir.9G023600, Sevir.9G162000, Sevir.1G203500, Sevir.4G015100, Sevir.8G189400, Sevir.3G305000, Sevir.6G257100, Sevir.5G091300, Sevir.2G222500, Sevir.7G325700, Sevir.4G126300, Sevir.8G239100, Sevir.5G368500, Sevir.9G462600, Sevir.6G221700, Sevir.2G177000, Sevir.3G214600

Regulon: Sevir.1G329800 targets
